Lyases: aTP-independent chelatases (EC 4.98) in the metabolic network bigg_iSB619 of Staphylococcus aureus (strain N315)

- Ferrochelatase (FCLT): protoporphyrin IX + Fe(2+) => heme b + 2 H(+) [cytoplasm]. Genes: SA1651. EC 4.98.1.1
